Translation factors in Succinivibrio dextrinosolvens ASCUSBF53

Genome GCF_016747875.1 (Gammaproteobacteria); 11 of 21 orthologous groups present.

- TufA, Translation elongation factor EF-Tu, a GTPase (COG0050): JKJ12_RS00470 (WP_078929370.1, 394 aa)
- Pth, Peptidyl-tRNA hydrolase (COG0193; EC 3.1.1.29): JKJ12_RS09050 (WP_031492506.1, 198 aa)
- PrfA, Protein chain release factor RF1 (COG0216): JKJ12_RS08935 (WP_078929111.1, 364 aa)
- Efp, Translation elongation factor P (EF-P)/translation initiation factor 5A (eIF-5A) (COG0231): JKJ12_RS01025 (WP_031490844.1, 187 aa)
- Tsf, Translation elongation factor EF-Ts (COG0264): JKJ12_RS03095 (WP_202108703.1, 295 aa)
- InfC, Translation initiation factor IF-3 (COG0290): JKJ12_RS04420 (WP_031491619.1, 156 aa)
- InfA, Translation initiation factor IF-1 (COG0361): JKJ12_RS07830 (WP_031492527.1, 72 aa)
- FusA, Translation elongation factor EF-G, a GTPase (COG0480): JKJ12_RS00475 (WP_078929371.1, 701 aa)
- InfB, Translation initiation factor IF-2, a GTPase (COG0532): JKJ12_RS10045 (WP_202108173.1, 846 aa)
- PrfB, Protein chain release factor PrfB (COG1186): JKJ12_RS11470 (WP_156027233.1, 365 aa)
- PrfC, Peptide chain release factor RF-3 (COG4108): JKJ12_RS04230 (WP_031490784.1, 530 aa)
Not found in this genome: SUI1 (COG0023), SUI2 (COG1093), GCD2 (COG1184), eRF1 (COG1503), GCD7 (COG1601), TIF6 (COG1976), EFB1 (COG2092), SelB (COG3276), TEF1 (COG5256), GCD11 (COG5257)
